Organism: Powellomyces hirtus. Proteins placed by automatic annotation (unreviewed entries).

Member: triose-phosphate isomerase (EC 5.3.1.1). Genes: TPI1 (PhCBS80983_g05790, A0A507DSP8)
  D-glyceraldehyde 3-phosphate = dihydroxyacetone phosphate [RHEA:18585]
Member: phosphoenolpyruvate carboxykinase (ATP) (EC 4.1.1.49). Genes: PCK1 (PhCBS80983_g02678, A0A507E6X9), PCK1 (PhCBS80983_g02168, A0A507E812)
  oxaloacetate + ATP = phosphoenolpyruvate + ADP + CO2 [RHEA:18617]

Pathway: gluconeogenesis (carbohydrate biosynthesis) in Powellomyces hirtus.
